Organism: Setaria italica
Source: MapMan bin assignment (PLAZA 5.0)

Genes assigned to this bin (2):
- Seita.1G019500
- Seita.5G148500

MapMan bin: Solute transport > carrier-mediated transport > CDF superfamily > CaCA family > cation exchanger (NCL/EF-CAX)
Identifier: 24.2.9.1.4
Parent bin: Solute transport > carrier-mediated transport > CDF superfamily > CaCA family
